EMBL GEMs Actinomyces radicidentis CCUG 36733: Threonine and Lysine Metabolism
Organism: Actinomyces radicidentis CCUG 36733
12 reactions and 13 genes.
The model file names no subsystems; reactions are grouped by the subsystem or pathway that their identifiers have in BiGG, VMH, KEGG or MetaCyc, so a group may be only a fragment of its pathway.

- L-Aspartate + ATP <=> 4-Phospho-L-aspartate + ADP in the cytosol. Aspartate kinase (EC 2.7.2.4), encoded by WP_067941460.1.
- L-Aspartate 4-semialdehyde + NADP+ + Phosphate <=> 4-Phospho-L-aspartate + H+ + NADPH in the cytosol. Aspartate-semialdehyde dehydrogenase (EC 1.2.1.11), encoded by WP_067941462.1.
- L-Homoserine + NADP+ <=> L-Aspartate 4-semialdehyde + H+ + NADPH in the cytosol. Homoserine dehydrogenase (NADPH) (EC 1.1.1.3), encoded by WP_067939299.1.
- L-Aspartate 4-semialdehyde + Pyruvate => 2,3-Dihydrodipicolinate + H+ + 2 H2O in the cytosol. Dihydrodipicolinate synthase, encoded by WP_067938900.1 or WP_067942632.1.
- 2,3-Dihydrodipicolinate + H+ + NADPH => NADP+ + 2,3,4,5-Tetrahydrodipicolinate in the cytosol. Dihydrodipicolinate reductase (NADPH) (EC 1.3.1.26), encoded by WP_067942630.1.
- H2O + Succinyl-CoA + 2,3,4,5-Tetrahydrodipicolinate => CoA + N-Succinyl-2-L-amino-6-oxoheptanedioate in the cytosol. Tetrahydrodipicolinate succinylase (EC 2.3.1.117), encoded by WP_067940364.1.
- 2-Oxoglutarate + N-Succinyl-LL-2,6-diaminoheptanedioate <=> L-Glutamate + N-Succinyl-2-L-amino-6-oxoheptanedioate in the cytosol. Succinyldiaminopimelate transaminase (EC 2.6.1.17), encoded by WP_084355600.1.
- ATP + L-Homoserine => ADP + H+ + O-Phospho-L-homoserine in the cytosol. Homoserine kinase (EC 2.7.1.39), encoded by WP_067939295.1.
- H2O + O-Phospho-L-homoserine => Phosphate + L-Threonine in the cytosol. Threonine synthase (EC 4.2.3.1), encoded by WP_067944028.1.
- H2O + N-Succinyl-LL-2,6-diaminoheptanedioate => LL-2,6-Diaminoheptanedioate + Succinate in the cytosol. Succinyl-diaminopimelate desuccinylase (EC 3.5.1.18), encoded by WP_067942298.1.
- LL-2,6-Diaminoheptanedioate <=> Meso-2,6-Diaminoheptanedioate in the cytosol. Diaminopimelate epimerase (EC 5.1.1.7), encoded by WP_067943725.1.
- Meso-2,6-Diaminoheptanedioate + H+ => CO2 + L-Lysine in the cytosol. Diaminopimelate decarboxylase (EC 4.1.1.20), encoded by WP_067939323.1.